Organism: Streptomyces angustmyceticus. Proteins placed by automatic annotation (unreviewed entries).

Member: 5-amino-6-(D-ribitylamino)uracil--L-tyrosine 4-hydroxyphenyl transferase (EC 2.5.1.147); 7,8-didemethyl-8-hydroxy-5-deazariboflavin synthase (EC 4.3.1.32). Genes: fbiC (San01_63790, A0A5J4LPC4)
  5-amino-6-(D-ribitylamino)uracil + L-tyrosine + S-adenosyl-L-methionine = 5-amino-5-(4-hydroxybenzyl)-6-(D-ribitylimino)-5,6-dihydrouracil + 2-iminoacetate + 5'-deoxyadenosine + L-methionine + H(+) [RHEA:55200]
  5-amino-5-(4-hydroxybenzyl)-6-(D-ribitylimino)-5,6-dihydrouracil + S-adenosyl-L-methionine = 7,8-didemethyl-8-hydroxy-5-deazariboflavin + 5'-deoxyadenosine + L-methionine + NH4(+) + H(+) [RHEA:55204]

Pathway: coenzyme F0 biosynthesis (cofactor biosynthesis) in Streptomyces angustmyceticus.
